A KEGG organism pathway
Organism: Cupriavidus pinatubonensis JMP134 (Prokaryotes > Bacteria > Betaproteobacteria > Cupriavidus)
The steps and any description are KEGG's general ones. This genome's genes are matched to them by orthology.

Reactions
  5-Aminopentanoate <=> 5-Oxopentanoate. 5-Aminopentanoate + 2-Oxoglutarate <=> 5-Oxopentanoate + L-Glutamate (R02274, EC 2.6.1.48). Catalysed by 4-aminobutyrate aminotransferase / (S)-3-amino-2-methylpropionate transaminase / 5-aminovalerate transaminase: Reut_B5663.
  5-Oxopentanoate <=> Glutarate. 5-Oxopentanoate + NAD+ + H2O <=> Glutarate + NADH + H+ (R02401, EC 1.2.1.20). Catalysed by succinate-semialdehyde dehydrogenase / glutarate-semialdehyde dehydrogenase: Reut_B3638, Reut_B4208, Reut_B4277, Reut_B5660, Reut_C5901, Reut_C6272.
  Glutarate + 2-Oxoglutarate => (S)-2-Hydroxyglutarate + Succinate. Glutarate + 2-Oxoglutarate + Oxygen <=> (S)-2-Hydroxyglutarate + Succinate + CO2 (R12216, EC 1.14.11.64). Catalysed by glutarate dioxygenase: Reut_A1662.
  Glutarate => Glutaryl-CoA. Glutarate + Succinyl-CoA <=> Glutaryl-CoA + Succinate (R13035, EC 2.8.3.-). Catalysed by glutaryl-CoA transferase: Reut_A0849, Reut_A1673.
  Glutaryl-CoA => Crotonoyl-CoA. Glutaryl-CoA + Electron-transferring flavoprotein <=> Crotonoyl-CoA + Reduced electron-transferring flavoprotein + CO2 (R02488, EC 1.3.8.6). Catalysed by glutaryl-CoA dehydrogenase: Reut_A0805.
  Crotonoyl-CoA => (S)-3-Hydroxybutanoyl-CoA. (S)-3-Hydroxybutanoyl-CoA <=> Crotonoyl-CoA + H2O (R03026, EC 4.2.1.17). Catalysed by enoyl-CoA hydratase: Reut_A3010.
  Acetoacetyl-CoA => Acetyl-CoA. 2 Acetyl-CoA <=> CoA + Acetoacetyl-CoA (R00238, EC 2.3.1.9). Catalysed by acetyl-CoA C-acetyltransferase: Reut_A0138, Reut_A1348, Reut_A1353, Reut_B3829, Reut_B4152, Reut_B4561, Reut_B4565, Reut_B4738, Reut_B4787, Reut_C5943.
  D-Lysine <=> 6-Amino-2-oxohexanoate (R13034). Catalysed by D-lysine oxidase: Reut_A1655.
  Delta1-Piperideine-2-carboxylate => L-Pipecolate. L-Pipecolate + NADP+ <=> Delta1-Piperideine-2-carboxylate + NADPH + H+ (R02203, EC 1.5.1.1). Catalysed by 1-piperideine-2-carboxylate/1-pyrroline-2-carboxylate reductase [NAD(P)H]: Reut_A3381.
  L-2-Aminoadipate 6-semialdehyde <=> L-2-Aminoadipate (R13037). Catalysed by L-aminoadipate-semialdehyde dehydrogenase: Reut_A3050.
  [Dihydrolipoyllysine-residue succinyltransferase] S-glutaryldihydrolipoyllysine => Glutaryl-CoA. Glutaryl-CoA + Enzyme N6-(dihydrolipoyl)lysine <=> CoA + [Dihydrolipoyllysine-residue succinyltransferase] S-glutaryldihydrolipoyllysine (R02571, EC 2.3.1.61). Catalysed by 2-oxoglutarate dehydrogenase E2 component (dihydrolipoamide succinyltransferase): Reut_A2046.
  Enzyme N6-(dihydrolipoyl)lysine => Enzyme N6-(lipoyl)lysine. Enzyme N6-(dihydrolipoyl)lysine + NAD+ <=> Enzyme N6-(lipoyl)lysine + NADH + H+ (R07618, EC 1.8.1.4). Catalysed by dihydrolipoyl dehydrogenase: Reut_A1306, Reut_A2045, Reut_B4451.
  D-Lysine <=> 6-Amino-2-oxohexanoate. D-Lysine + 2-Oxo acid <=> 6-Amino-2-oxohexanoate + D-Amino acid (R02851, EC 2.6.1.21). Catalysed by D-alanine transaminase: Reut_A2225.
  Delta1-Piperideine-2-carboxylate => L-Pipecolate. L-Pipecolate + NAD+ <=> Delta1-Piperideine-2-carboxylate + NADH + H+ (R02201, EC 1.5.1.1). Catalysed by 1-piperideine-2-carboxylate/1-pyrroline-2-carboxylate reductase [NAD(P)H]: Reut_A3381.
  4-Trimethylammoniobutanal => 4-Trimethylammoniobutanoate. 4-Trimethylammoniobutanal + NAD+ + H2O <=> 4-Trimethylammoniobutanoate + NADH + H+ (R03283, EC 1.2.1.3). Catalysed by aldehyde dehydrogenase (NAD+): Reut_A1826, Reut_A1842, Reut_A1903, Reut_A1905, Reut_A2614, Reut_B3858, Reut_B4159, Reut_B4750, Reut_B5279, Reut_C6374.

Compounds on the reference map, across all species
Acetyl-CoA; 2-Oxoglutarate; Glycine; Succinate; L-Lysine; Thiamin diphosphate; Butanoyl-CoA; Acetoacetate; 2-Oxoadipate; Acetoacetyl-CoA; L-Pipecolate; 5-Aminopentanoate; N6-(L-1,3-Dicarboxypropyl)-L-lysine; (S)-2,3,4,5-Tetrahydropyridine-2-carboxylate; Carnitine; Glutarate; Glutaryl-CoA; D-Lysine; Crotonoyl-CoA; L-2-Aminoadipate; 5-Aminopentanamide; (R)-2-Hydroxyglutarate; (3S)-3,6-Diaminohexanoate; (S)-3-Hydroxybutanoyl-CoA; 4-Trimethylammoniobutanal; 4-Trimethylammoniobutanoate; (3S,5S)-3,5-Diaminohexanoate; Procollagen 5-hydroxy-L-lysine; (3S)-3-Hydroxy-N6,N6,N6-trimethyl-L-lysine; Cadaverine; Protein lysine; N6-Acetyl-L-lysine; 5-Acetamidopentanoate; (S)-2-Hydroxyglutarate; 6-Amino-2-oxohexanoate; 5-Oxopentanoate; 5-Phosphooxy-L-lysine; (S)-5-Amino-3-oxohexanoic acid; N6,N6,N6-Trimethyl-L-lysine; D-Lysopine; L-2-Aminoadipate 6-semialdehyde; Delta1-Piperideine-2-carboxylate; 5-(D-Galactosyloxy)-L-lysine-procollagen; (2R,5S)-2,5-Diaminohexanoate; L-3-Aminobutyryl-CoA; Protein N6-methyl-L-lysine; Protein N6,N6-dimethyl-L-lysine; Protein N6,N6,N6-trimethyl-L-lysine; 6-Acetamido-2-oxohexanoate; 2-Amino-5-oxohexanoate; [Dihydrolipoyllysine-residue succinyltransferase] S-glutaryldihydrolipoyllysine; 5-Aminopentanal; Enzyme N6-(lipoyl)lysine; Enzyme N6-(dihydrolipoyl)lysine; L-Hydroxylysine; 4-Carboxy-1-hydroxybutyryl-ThPP

This pathway is Lysine degradation - Cupriavidus pinatubonensis JMP134.
KEGG pathway reu00310
Class: Metabolism > Amino acid metabolism

Related pathways
  Citrate cycle (TCA cycle); Lysine biosynthesis; Penicillin and cephalosporin biosynthesis; Biotin metabolism
